Phosphatidylcholine biosynthesis in Operophtera brumata

Class: Phospholipid metabolism. Proteins placed by automatic annotation (unreviewed entries).

Other members. Genes: OBRU01_06590 (A0A0L7LG09), OBRU01_06592 (A0A0L7LG53)
